Organism: Camptotheca acuminata
Source: CacuminataCyc enzyme list, placed on PMN pathways by enzyme name (computationally predicted pathway/genome database)

Reactions in order:
1. 1-18:1-2-16:0-monogalactosyldiacylglycerol + dioxygen + 2 reduced ferredoxin [iron-sulfur] cluster + 2 H+ => 1-18:2-2-16:0-monogalactosyldiacylglycerol + 2 H2O + 2 oxidized ferredoxin [iron-sulfur] cluster (EC 1.14.19.23)
   no enzyme is linked to this step in the database
2. 1-18:2-2-16:0-monogalactosyldiacylglycerol + dioxygen + 2 reduced ferredoxin [iron-sulfur] cluster + 2 H+ => 1-18:3-2-16:0-monogalactosyldiacylglycerol + 2 H2O + 2 oxidized ferredoxin [iron-sulfur] cluster (EC 1.14.19.35)
   no enzyme is linked to this step in the database
3. 1-18:3-2-16:0-monogalactosyldiacylglycerol + dioxygen + 2 reduced ferredoxin [iron-sulfur] cluster + 2 H+ => 1-18:3-2-16:1-monogalactosyldiacylglycerol + 2 H2O + 2 oxidized ferredoxin [iron-sulfur] cluster (EC 1.14.19.42)
   enzyme: 1-18:3-2-16:0-monogalactosyldiacylglycerol desaturase, encoded by CACGENE18422
4. 1-18:2-2-16:0-monogalactosyldiacylglycerol + dioxygen + 2 reduced ferredoxin [iron-sulfur] cluster + 2 H+ => 1-18:2-2-16:1-monogalactosyldiacylglycerol + 2 H2O + 2 oxidized ferredoxin [iron-sulfur] cluster (EC 1.14.19.42)
   enzyme: 1-18:2-2-16:0-monogalactosyldiacylglycerol desaturase, encoded by CACGENE18422
   follows step 1
5. 1-18:1-2-16:0-monogalactosyldiacylglycerol + dioxygen + 2 reduced ferredoxin [iron-sulfur] cluster + 2 H+ => 1-18:1-2-16:1-monogalactosyldiacylglycerol + 2 H2O + 2 oxidized ferredoxin [iron-sulfur] cluster (EC 1.14.19.42)
   enzyme: 1-18:1-2-16:0-monogalactosyldiacylglycerol desaturase, encoded by CACGENE18422
6. 1-18:1-2-16:1-monogalactosyldiacylglycerol + dioxygen + 2 reduced ferredoxin [iron-sulfur] cluster + 2 H+ => 1-18:2-2-16:1-monogalactosyldiacylglycerol + 2 H2O + 2 oxidized ferredoxin [iron-sulfur] cluster (EC 1.14.19.23)
   no enzyme is linked to this step in the database
7. 1-18:2-2-16:1-monogalactosyldiacylglycerol + dioxygen + 2 reduced ferredoxin [iron-sulfur] cluster + 2 H+ => 1-18:3-2-16:1-monogalactosyldiacylglycerol + 2 H2O + 2 oxidized ferredoxin [iron-sulfur] cluster (EC 1.14.19.35)
   no enzyme is linked to this step in the database
   follows step 4
8. 1-18:3-2-16:1-monogalactosyldiacylglycerol + dioxygen + 2 reduced ferredoxin [iron-sulfur] cluster + 2 H+ => 1-18:3-2-16:2-monogalactosyldiacylglycerol + 2 H2O + 2 oxidized ferredoxin [iron-sulfur] cluster (EC 1.14.19.23)
   no enzyme is linked to this step in the database
   follows step 3
9. 1-18:1-2-16:1-monogalactosyldiacylglycerol + dioxygen + 2 reduced ferredoxin [iron-sulfur] cluster + 2 H+ => 1-18:1-2-16:2-monogalactosyldiacylglycerol + 2 H2O + 2 oxidized ferredoxin [iron-sulfur] cluster (EC 1.14.19.23)
   no enzyme is linked to this step in the database
   follows step 5
10. 1-18:1-2-16:2-monogalactosyldiacylglycerol + dioxygen + 2 reduced ferredoxin [iron-sulfur] cluster + 2 H+ => 1-18:2-2-16:2-monogalactosyldiacylglycerol + 2 H2O + 2 oxidized ferredoxin [iron-sulfur] cluster (EC 1.14.19.23)
   no enzyme is linked to this step in the database
11. 1-18:2-2-16:2-monogalactosyldiacylglycerol + dioxygen + 2 reduced ferredoxin [iron-sulfur] cluster + 2 H+ => 1-18:3-2-16:2-monogalactosyldiacylglycerol + 2 H2O + 2 oxidized ferredoxin [iron-sulfur] cluster (EC 1.14.19.35)
   no enzyme is linked to this step in the database
12. 1-18:3-2-16:2-monogalactosyldiacylglycerol + dioxygen + 2 reduced ferredoxin [iron-sulfur] cluster + 2 H+ => 1-18:3-2-16:3-monogalactosyldiacylglycerol + 2 H2O + 2 oxidized ferredoxin [iron-sulfur] cluster (EC 1.14.19.35)
   no enzyme is linked to this step in the database
   follows step 8
13. 1-18:1-2-16:2-monogalactosyldiacylglycerol + dioxygen + 2 reduced ferredoxin [iron-sulfur] cluster + 2 H+ => 1-18:1-2-16:3-monogalactosyldiacylglycerol + 2 H2O + 2 oxidized ferredoxin [iron-sulfur] cluster (EC 1.14.19.35)
   no enzyme is linked to this step in the database
   follows step 9
14. 1-18:1-2-16:3-monogalactosyldiacylglycerol + dioxygen + 2 reduced ferredoxin [iron-sulfur] cluster + 2 H+ => 1-18:2-2-16:3-monogalactosyldiacylglycerol + 2 H2O + 2 oxidized ferredoxin [iron-sulfur] cluster (EC 1.14.19.23)
   no enzyme is linked to this step in the database
15. 1-18:2-2-16:1-monogalactosyldiacylglycerol + dioxygen + 2 reduced ferredoxin [iron-sulfur] cluster + 2 H+ => 1-18:2-2-16:2-monogalactosyldiacylglycerol + 2 H2O + 2 oxidized ferredoxin [iron-sulfur] cluster (EC 1.14.19.23)
   no enzyme is linked to this step in the database
   follows step 4
16. 1-18:2-2-16:2-monogalactosyldiacylglycerol + dioxygen + 2 reduced ferredoxin [iron-sulfur] cluster + 2 H+ => 1-18:2-2-16:3-monogalactosyldiacylglycerol + 2 H2O + 2 oxidized ferredoxin [iron-sulfur] cluster (EC 1.14.19.35)
   no enzyme is linked to this step in the database
   follows step 10
17. 1-18:2-2-16:3-monogalactosyldiacylglycerol + dioxygen + 2 reduced ferredoxin [iron-sulfur] cluster + 2 H+ => 1-18:3-2-16:3-monogalactosyldiacylglycerol + 2 H2O + 2 oxidized ferredoxin [iron-sulfur] cluster (EC 1.14.19.35)
   no enzyme is linked to this step in the database
   follows step 14
18. 1-18:2-2-18:2-monogalactosyldiacylglycerol + dioxygen + 2 reduced ferredoxin [iron-sulfur] cluster + 2 H+ => 1-18:3-2-18:2-monogalactosyldiacylglycerol + 2 H2O + 2 oxidized ferredoxin [iron-sulfur] cluster (EC 1.14.19.35)
   no enzyme is linked to this step in the database
19. 1-18:3-2-18:2-monogalactosyldiacylglycerol + dioxygen + 2 reduced ferredoxin [iron-sulfur] cluster + 2 H+ => 1-18:3-2-18:3-monogalactosyldiacylglycerol + 2 H2O + 2 oxidized ferredoxin [iron-sulfur] cluster (EC 1.14.99.35)
   no enzyme is linked to this step in the database
20. 1-18:2-2-18:2-monogalactosyldiacylglycerol + dioxygen + 2 reduced ferredoxin [iron-sulfur] cluster + 2 H+ => 1-18:2-2-18:3-monogalactosyldiacylglycerol + 2 H2O + 2 oxidized ferredoxin [iron-sulfur] cluster (EC 1.14.19.35)
   no enzyme is linked to this step in the database
21. 1-18:2-2-18:3-monogalactosyldiacylglycerol + dioxygen + 2 reduced ferredoxin [iron-sulfur] cluster + 2 H+ => 1-18:3-2-18:3-monogalactosyldiacylglycerol + 2 H2O + 2 oxidized ferredoxin [iron-sulfur] cluster (EC 1.14.19.35)
   no enzyme is linked to this step in the database
22. 1-18:1-2-16:0-digalactosyldiacylglycerol + dioxygen + 2 reduced ferredoxin [iron-sulfur] cluster + 2 H+ => 1-18:2-2-16:0-digalactosyldiacylglycerol + 2 H2O + 2 oxidized ferredoxin [iron-sulfur] cluster (EC 1.14.19.23)
   no enzyme is linked to this step in the database
23. 1-18:2-2-16:0-digalactosyldiacylglycerol + dioxygen + a reduced two electron carrier => 1-18:3-2-16:0-digalactosyldiacylglycerol + 2 H2O + an oxidized electron carrier (EC 1.14.19.35)
   no enzyme is linked to this step in the database
24. 1-18:2-2-18:2-digalactosyldiacylglycerol + dioxygen + 2 reduced ferredoxin [iron-sulfur] cluster + 2 H+ => 1-18:2-2-18:3-digalactosyldiacylglycerol + 2 H2O + 2 oxidized ferredoxin [iron-sulfur] cluster (EC 1.14.19.35)
   no enzyme is linked to this step in the database
25. 1-18:2-2-18:3-digalactosyldiacylglycerol + dioxygen + 2 reduced ferredoxin [iron-sulfur] cluster + 2 H+ => 1-18:3-2-18:3-digalactosyldiacylglycerol + 2 H2O + 2 oxidized ferredoxin [iron-sulfur] cluster (EC 1.14.19.35)
   no enzyme is linked to this step in the database
26. 1-18:2-2-18:2-digalactosyldiacylglycerol + dioxygen + 2 reduced ferredoxin [iron-sulfur] cluster + 2 H+ => 1-18:3-2-18:2-digalactosyldiacylglycerol + 2 H2O + 2 oxidized ferredoxin [iron-sulfur] cluster (EC 1.14.19.35)
   no enzyme is linked to this step in the database
27. 1-18:3-2-18:2-digalactosyldiacylglycerol + dioxygen + 2 reduced ferredoxin [iron-sulfur] cluster + 2 H+ => 1-18:3-2-18:3-digalactosyldiacylglycerol + 2 H2O + 2 oxidized ferredoxin [iron-sulfur] cluster (EC 1.14.19.35)
   no enzyme is linked to this step in the database
28. 1-16:0-2-18:2-digalactosyldiacylglycerol + dioxygen + 2 reduced ferredoxin [iron-sulfur] cluster + 2 H+ => 1-16:0-2-18:3-digalactosyldiacylglycerol + 2 H2O + 2 oxidized ferredoxin [iron-sulfur] cluster (EC 1.14.19.35)
   no enzyme is linked to this step in the database

Genes (1): CACGENE18422

Pathway name: glycolipid desaturation

Identifier: PWY-782
Synonyms: fatty acid desaturation; polyunsaturated glycolipid biosynthesis
Pathway class: Glycolipid Biosynthesis
Linked pathways: 1-18:2-2-18:2-monogalactosyldiacylglycerol -> galactolipid biosynthesis I; 1-16:0-2-18:2-digalactosyldiacylglycerol -> galactolipid biosynthesis I; 1-18:1-2-16:0-digalactosyldiacylglycerol -> galactolipid biosynthesis I; 1-18:2-2-18:2-digalactosyldiacylglycerol -> galactolipid biosynthesis I; 1-18:1-2-16:0-monogalactosyldiacylglycerol -> galactolipid biosynthesis I
Evidence in the reference record: computational

Summary (from the reference record of this pathway):
Fatty acids constitute a major component of plant membranes in the form of glycerolipids, mainly phosphoglycerolipids and glycosylglycerolipids. The majority of them have C16 or C18 carbon chains and are attached to the sn-1 and sn-2 positions of the glycerol backbone. In Arabidopsis, the major fatty acids are C16:0, C16:1, C16:2, C16:3, C18:1, C18:2, and C18:3. Unsaturated fatty acids are significant to membrane functions such as photosynthesis and cold tolerance. C16:3 and C18:3 together make up more than 90% of the fatty acid content of monogalactosyldiacylglycerol (MGDG), a major glycosylglycerolipid of leaf chloroplast membranes. C18:1 is desaturated from C18:0 in the form of stearoyl-ACP (oleate biosynthesis I (plants)) and is subsequently incorporated into glycerolipids. The rest of the unsaturated fatty acids, C16:1, C16:2, C16:3, C18:2 and C18:3, on the other hand, are desaturated from C16:0 or C18:1 after C16:0 and C18:1 are incorporated into glycerolipids. These latter desaturation processes are catalyzed by membrane-bound fatty acid desaturases, and occur in chloroplasts and ER. Fatty acid desaturation is best studied in Arabidopsis using desaturase mutants. The depicted glycosylglyceride desaturation pathway illustrates the biosynthesis of 18:3-16:3-MGDG and 18:3-18:3-DGDG, the two most abundant glycosylglycerolipid found in chloroplast membranes. It is noteworthy that desaturation occurs on both sn-1 and sn-2 acyl chains, and that the order of the desaturation steps on one chain versus the other is not known. Here, all the possible steps are presented.
